DTDP-L-rhamnose biosynthesis in Hyphomonas atlantica

Class: Carbohydrate biosynthesis. Proteins placed by automatic annotation (unreviewed entries).

Member: dTDP-4-dehydrorhamnose 3,5-epimerase (EC 5.1.3.13). Genes: HY36_11470 (A0A059DWK0), HY36_08075 (A0A059DYX8)
  dTDP-4-dehydro-6-deoxy-alpha-D-glucose = dTDP-4-dehydro-beta-L-rhamnose [RHEA:16969]
Member: dTDP-4-dehydrorhamnose reductase (EC 1.1.1.133). Genes: HY36_11480 (A0A059DWN5)
  dTDP-beta-L-rhamnose + NADP(+) = dTDP-4-dehydro-beta-L-rhamnose + NADPH + H(+) [RHEA:21796]
